# Base excision repair - Trueperella bernardiae
KEGG pathway tber03410
Organism: Trueperella bernardiae (Prokaryotes > Bacteria > Actinomycetota > Trueperella)
Derived from the reference map by orthology, which does not show that the pathway is active here.
Only part of this genome's gene assignments is listed here.
Class: Genetic Information Processing > Replication and repair

[Genes]
  QPC17_06435: helix-hairpin-helix domain-containing protein [K01972; EC 6.5.1.2]
  QPC17_07205: A/G-specific adenine glycosylase [K03575; EC 3.2.2.31]
  mutM (QPC17_05550): formamidopyrimidine-DNA glycosylase [K10563; EC 3.2.2.23, 4.2.99.18]
  nth (QPC17_08360): endonuclease III [K10773; EC 3.2.2.-, 4.2.99.18]
